Protein biosynthesis > translation initiation > mRNA loading
Medicago truncatula, MapMan bin assignment (PLAZA 5.0)

Identifier: 17.4.2
Parent bin: Protein biosynthesis > translation initiation
Child terms with annotated genes: Protein biosynthesis > translation initiation > mRNA loading > mRNA unwinding factor (eIF4A) (4); Protein biosynthesis > translation initiation > mRNA loading > mRNA unwinding factor (eIF4B) (1); Protein biosynthesis > translation initiation > mRNA loading > eIF4F mRNA unwinding complex (4); Protein biosynthesis > translation initiation > mRNA loading > eIF-iso4F unwinding complex (2); Protein biosynthesis > translation initiation > mRNA loading > mRNA poly-A-tail binding factor (PABP) (8); Protein biosynthesis > translation initiation > mRNA loading > RNA-cap-binding factor (4EHP) (1)

Protein biosynthesis > translation initiation > mRNA loading > mRNA unwinding factor (eIF4A) (4):
Medtr2g039960, Medtr2g099620, Medtr4g125970, Medtr8g018400

Protein biosynthesis > translation initiation > mRNA loading > mRNA unwinding factor (eIF4B) (1):
Medtr8g089785

Protein biosynthesis > translation initiation > mRNA loading > eIF4F mRNA unwinding complex (4):
Medtr2g018260, Medtr7g451340, Medtr8g007000, Medtr8g008680

Protein biosynthesis > translation initiation > mRNA loading > eIF-iso4F unwinding complex (2):
Medtr1g045130 Medtr4g130570

Protein biosynthesis > translation initiation > mRNA loading > mRNA poly-A-tail binding factor (PABP) (8):
Medtr1g019150, Medtr1g061870, Medtr1g097440, Medtr3g102040, Medtr4g085540, Medtr6g040070, Medtr6g040190, Medtr7g102730

Protein biosynthesis > translation initiation > mRNA loading > RNA-cap-binding factor (4EHP) (1):
Medtr6g029230
